A KEGG organism pathway
Organism: Metapseudomonas otitidis (Prokaryotes > Bacteria > other Gammaproteobacteria > Metapseudomonas)
Projected from a reference pathway through KEGG orthologs, so not all of it need apply to this organism.

## Reactions
L-Glutamate => L-Glutamyl 5-phosphate. ATP + L-Glutamate <=> ADP + L-Glutamyl 5-phosphate (R00239, EC 2.7.2.11). Catalysed by glutamate 5-kinase: proB (PtoMrB4_10740).
L-Glutamyl 5-phosphate => L-Glutamate 5-semialdehyde. L-Glutamate 5-semialdehyde + Orthophosphate + NADP+ <=> L-Glutamyl 5-phosphate + NADPH + H+ (R03313, EC 1.2.1.41). Catalysed by glutamate-5-semialdehyde dehydrogenase: proA (PtoMrB4_09270).

The pathway described above: Carbapenem biosynthesis - Metapseudomonas otitidis
KEGG pathway poj00332
Class: Metabolism > Biosynthesis of other secondary metabolites

Carbapenems are broad-spectrum beta-lactam antibiotics, which are often considered as the antibiotics of last resort. A naturally occurring carbapenem, thienamycin, was first discovered in Streptomyces cattleya. This diagram shows how a simple carbapenem, carbapenem-3-carboxylate, is synthesized from malonyl-CoA and pyrroline-5-carboxylate. For structurally complex carbapenems, such as thienamycin, olivanic acid, epi-thienamycin and carbapenems of the OA-6129 group, uncertainty remains about the mechanism and timing for the inversion of the C-5 carbapenam bridgehead, the desaturation of the C-2/C-3 bond and the attachment of the C-2 and C-6 side chains.
